# Alanine, aspartate and glutamate metabolism - Haemophilus sp. oral taxon 036
KEGG pathway hay00250
Organism: Haemophilus sp. oral taxon 036 (Prokaryotes > Bacteria > other Gammaproteobacteria > Haemophilus)
The steps and any description are KEGG's general ones. This genome's genes are matched to them by orthology.
Class: Metabolism > Amino acid metabolism

Reactions
* L-Glutamate <=> Ammonia + 2-Oxoglutarate. L-Glutamate + NADP+ + H2O <=> 2-Oxoglutarate + Ammonia + NADPH + H+ (R00248, EC 1.4.1.4). Catalysed by glutamate dehydrogenase (NADP+): C3V42_01700.
* L-Glutamate => L-Glutamine. ATP + L-Glutamate + Ammonia <=> ADP + Orthophosphate + L-Glutamine (R00253, EC 6.3.1.2). Catalysed by glutamine synthetase: glnA (C3V42_05575).
* L-Glutamine => D-Glucosamine 6-phosphate. L-Glutamine + D-Fructose 6-phosphate <=> L-Glutamate + D-Glucosamine 6-phosphate (R00768, EC 2.6.1.16). Catalysed by glutamine---fructose-6-phosphate transaminase (isomerizing): glmS (C3V42_02755).
* L-Glutamine => 5-Phosphoribosylamine. 5-Phosphoribosylamine + Diphosphate + L-Glutamate <=> L-Glutamine + 5-Phospho-alpha-D-ribose 1-diphosphate + H2O (R01072, EC 2.4.2.14). Catalysed by amidophosphoribosyltransferase: C3V42_01300.
* L-Alanine <=> Pyruvate. L-Alanine + 2-Oxoglutarate <=> Pyruvate + L-Glutamate (R00258, EC 2.6.1.2). Catalysed by alanine-synthesizing transaminase: C3V42_07035.
* L-Aspartate <=> Oxaloacetate. L-Aspartate + 2-Oxoglutarate <=> Oxaloacetate + L-Glutamate (R00355, EC 2.6.1.1). Catalysed by aspartate aminotransferase: C3V42_00095.
* L-Aspartate => L-Asparagine. ATP + L-Aspartate + Ammonia <=> AMP + Diphosphate + L-Asparagine (R00483, EC 6.3.1.1). Catalysed by aspartate--ammonia ligase: C3V42_04460.
* L-Asparagine => L-Aspartate. L-Asparagine + H2O <=> L-Aspartate + Ammonia (R00485, EC 3.5.1.1). Catalysed by L-asparaginase: C3V42_04910.
* L-Aspartate => Fumarate. L-Aspartate <=> Fumarate + Ammonia (R00490, EC 4.3.1.1). Catalysed by aspartate ammonia-lyase: aspA (C3V42_02985).
* L-Aspartate => N6-(1,2-Dicarboxyethyl)-AMP. GTP + IMP + L-Aspartate <=> GDP + Orthophosphate + N6-(1,2-Dicarboxyethyl)-AMP (R01135, EC 6.3.4.4). Catalysed by adenylosuccinate synthase: purA (C3V42_00895).
* N6-(1,2-Dicarboxyethyl)-AMP => Fumarate. N6-(1,2-Dicarboxyethyl)-AMP <=> Fumarate + AMP (R01083, EC 4.3.2.2). Catalysed by adenylosuccinate lyase: C3V42_03700.
* L-Aspartate => N-(L-Arginino)succinate. ATP + L-Citrulline + L-Aspartate <=> AMP + Diphosphate + N-(L-Arginino)succinate (R01954, EC 6.3.4.5). Catalysed by argininosuccinate synthase: C3V42_07620.
* N-(L-Arginino)succinate => Fumarate. N-(L-Arginino)succinate <=> Fumarate + L-Arginine (R01086, EC 4.3.2.1). Catalysed by argininosuccinate lyase: C3V42_03390.
